One subsystem of AGORA2 Neglecta timonensis DSM 102082, a genome-scale metabolic model of Neglecta timonensis DSM 102082, version 2.01: 12 reactions and 7 genes.
Reactions are grouped by the subsystem they have in other AGORA2 strains.

1. dCMP deaminase irreversible
   dCMP + Water + proton => dUMP + Ammonium  (cytoplasm)
   Genes: BN3911_RS09755

2. 5-Nucleotidase (dUMP), EC 3.1.3.5, 3.1.3.89
   dUMP + Water => Deoxyuridine + hydrogenphosphate  (cytoplasm)
   Genes: surE or surE

3. DUTP Diphosphatase, EC 3.6.1.-, 3.6.1.23, 3.6.1.9
   dUTP + Water => dUMP + proton + Diphosphate  (cytoplasm)
   Genes: dut

4. 5-Nucleotidase (UMP), EC 3.1.3.5
   Water + UMP => hydrogenphosphate + Uridine  (cytoplasm)
   Genes: surE

5. Pyrimidine-Nucleoside Phosphorylase (Uracil), EC 2.4.2.2, 2.4.2.3
   hydrogenphosphate + Uridine <=> alpha-D-Ribose 1-phosphate + uracil  (cytoplasm)
   Genes: BN3911_RS07650 or BN3911_RS07750

6. pyrimidine nucleoside phosphorylase cytosine, EC 2.4.2.2
   cytosine + alpha-D-Ribose 1-phosphate <=> Cytidine + hydrogenphosphate  (cytoplasm)
   Genes: BN3911_RS07650

7. Cytidine Deaminase, EC 3.5.4.5
   Cytidine + Water + proton => Ammonium + Uridine  (cytoplasm)
   Genes: BN3911_RS16985 or BN3911_RS14985

8. 5-Nucleotidase (dCMP), EC 3.1.3.5, 3.1.3.89
   dCMP + Water => Deoxycytidine + hydrogenphosphate  (cytoplasm)
   Genes: surE

9. Deoxycytidine Deaminase, EC 3.5.4.5
   Deoxycytidine + Water + proton => Deoxyuridine + Ammonium  (cytoplasm)
   Genes: BN3911_RS14985 or BN3911_RS16985

10. 5-Nucleotidase (CMP), EC 3.1.3.5, 3.1.3.91
   CMP + Water => Cytidine + hydrogenphosphate  (cytoplasm)
   Genes: surE

11. 5-Nucleotidase (dTMP), EC 3.1.3.35, 3.1.3.5, 3.1.3.89
   dTMP + Water => hydrogenphosphate + Thymidine  (cytoplasm)
   Genes: surE

12. Thymidine Phosphorylase, EC 2.4.2.2, 2.4.2.4
   hydrogenphosphate + Thymidine <=> 2-Deoxy-D-ribose 1-phosphate + Thymine  (cytoplasm)
   Genes: BN3911_RS07650

Genes: BN3911_RS16985, BN3911_RS14985, BN3911_RS09755, dut, surE, BN3911_RS07650, BN3911_RS07750

Subsystem: Pyrimidine catabolism